# Vancomycin resistance - Paraburkholderia phymatum
KEGG pathway bph01502
Organism: Paraburkholderia phymatum (Prokaryotes > Bacteria > Betaproteobacteria > Paraburkholderia)
Derived from the reference map by orthology, which does not show that the pathway is active here.
Class: Human Diseases > Drug resistance: antimicrobial

Vancomycin (VCM) is a glycopeptide antibiotic agent that inhibits the synthesis of peptidolgycan in the production of bacterial cell walls. It is active in most Gram-positive bacteria and acts by binding to the D-Ala-D-Ala C-terminus of pentapeptide, thus blocking the addition of subunits to the peptidoglycan backbone. The resistance to VCM was first described among enterococci in the late 1980s in Europe. Subsequently, vancomycin-resistant enteococci (VRE) have been observed in many countries. The genes encoding resistance are carried on plasmids that can tranfer themselves from cell to cell and on tranponsons that can jump from plamids to the chromosome. Up to now, at least six resistance operon types are characterized, namely VanA, VanB, VanC, VanD, VanE and VanG. The VanA and VanB operons are detected on plasmids or in the chromosome, whereas the rest are found in the chromosome. In addition, Streptomyces, which is non-pathogenic, non-glycopeptide-producing actinomycete, also shows high-level resistance to VCM. In Streptomyces, novel genes (vanK and vanJ) are characterized with no counterparts found in the resistance clusters of pathogenic bacteria. The expression of vancomycin resistance pathway is induced by the VanS-VanR two component system, and D-Ala-D-Lac or D-Ala-D-Ser dipsipeptides are formed in place of D-Ala-D-Ala dipeptide. Thus, VCM cannot bind to pentadepsipeptide[D-Lac] or pentadepsipeptide[D-Ser]. The D-Ala-D-Lac variation shows high levels of resistance to VCM, especially in VanA type, wheras the D-Ala-D-Ser variation shows low levels of resistance. The modified pepidoglycan can interact with cross-linking enzymes (PBPs), thus cell wall is successfully formed.

Genes:
* Bphy_4003: peptidase M15D vanX D-ala-D-ala dipeptidase [K08641; EC 3.4.13.22]
* Bphy_2671: D-alanine--D-alanine ligase [K01921; EC 6.3.2.4]
* Bphy_7633: D-alanine--D-alanine ligase [K01921; EC 6.3.2.4]
* Bphy_1359: alanine racemase [K01775; EC 5.1.1.1]
* Bphy_2677: UDP-N-acetylmuramoylalanyl-D-glutamyl-2,6-diaminopimelate--D-alanyl-D-alanyl ligase [K01929; EC 6.3.2.10]
* Bphy_2676: phospho-N-acetylmuramoyl-pentapeptide-transferase [K01000; EC 2.7.8.13]
* Bphy_2673: UDP-N-acetylglucosamine--N-acetylmuramyl-(pentapeptide) pyrophosphoryl-undecaprenol N-acetylglucosamine transferase [K02563; EC 2.4.1.227]
